DNA replication in Methanocella conradii HZ254

Class: Genetic information processing. Proteins placed by automatic annotation (unreviewed entries).

Member: ribonucleoside-diphosphate reductase (EC 1.17.4.1). Genes: Mtc_0756 (H8I9A2)
  a 2'-deoxyribonucleoside 5'-diphosphate + [thioredoxin]-disulfide + H2O = a ribonucleoside 5'-diphosphate + [thioredoxin]-dithiol [RHEA:23252]
